Pathway: Exopolysaccharide biosynthesis - Streptomyces gilvosporeus
KEGG pathway sgv00543
Organism: Streptomyces gilvosporeus (Prokaryotes > Bacteria > Actinomycetota > Streptomyces)
The steps and any description are KEGG's general ones. This genome's genes are matched to them by orthology.
Class: Metabolism > Glycan biosynthesis and metabolism

Extracellular polysaccharides or exopolysaccharides (EPS) are diverse macromolecules synthesized by microorganisms and secreted into the surrounding environment. Major parts of biofilms for bacterial communities are formed by exopolysaccharides, such as colonic acid, alginate, Psl polysaccharide, poly-N-acetyl-glucosamine and vibrio polysaccharide. Other examples of EPSs include amylovoran and stewartan in plant-pathogenic bacteria, as well as industrially used xanthan.

Genes:
- B1H19_27495: undecaprenyl-phosphate alpha-N-acetylglucosaminyl 1-phosphate transferase [K02851; EC 2.7.8.33, 2.7.8.35]
